Organism: Jonquetella anthropi DSM 22815. Proteins placed by automatic annotation (unreviewed entries).

Member: glucosamine-1-phosphate N-acetyltransferase (EC 2.3.1.157); UDP-N-acetylglucosamine diphosphorylase (EC 2.7.7.23). Genes: glmU (JonanDRAFT_0268, H0UII2)
  alpha-D-glucosamine 1-phosphate + acetyl-CoA = N-acetyl-alpha-D-glucosamine 1-phosphate + CoA + H(+) [RHEA:13725]
  N-acetyl-alpha-D-glucosamine 1-phosphate + UTP + H(+) = UDP-N-acetyl-alpha-D-glucosamine + diphosphate [RHEA:13509]

Pathway: LPS lipid A biosynthesis (bacterial outer membrane biogenesis) in Jonquetella anthropi DSM 22815.
